Phenylalanine metabolism in unclassified Lachnospiraceae (metagenomic species pangenome msp_1124)
Subsystem of Gut microbiome atlas model msp_1124, a genome-scale metabolic model of unclassified Lachnospiraceae (metagenomic species pangenome msp_1124). It holds 6 reactions.
The model file names no subsystems; reactions are grouped by the subsystem or pathway that their identifiers have in BiGG, VMH, KEGG or MetaCyc, so a group may be only a fragment of its pathway.

- 2-Oxoglutarate + L-Phenylalanine <=> L-Glutamate + Phenylpyruvate in the cytosol. L-Phenylalanine:2-oxoglutarate aminotransferase (EC 2.6.1.1, 2.6.1.1, 2.6.1.9, 2.6.1.5, 2.6.1.57, 2.6.1.58, 2.6.1.9), no gene assigned.
- Pyruvate + Acetaldehyde <=> 4-Hydroxy-2-oxovalerate in the cytosol. 4-hydroxy-2-oxopentanoate pyruvate-lyase (EC 4.1.3.39), no gene assigned.
- CoA + 3-Oxoadipyl-CoA => Acetyl-CoA + Succinyl-CoA in the cytosol. Succinyl-CoA:acetyl-CoA C-acyltransferase (EC 2.3.1.16, 2.3.1.174), no gene assigned.
- S-Adenosyl-L-methionine + Caffeoyl-CoA => S-Adenosyl-homocysteine + H+ + Feruloyl-CoA in the cytosol. S-Adenosyl-L-methionine:caffeoyl-CoA 3-O-methyltransferase (EC 2.1.1.104), no gene assigned.
- ATP + CoA + PACT => PPi + AMP + Phenylacetyl-CoA in the cytosol. Phenylacetate:CoA ligase (EC 6.2.1.30), no gene assigned.
- NADH + H+ + 3-Oxoadipyl-CoA => NAD + (3S)-3-Hydroxyadipyl-CoA in the cytosol. (S)-3-hydroxyacyl-CoA:NAD+ oxidoreductase (EC 1.1.1.35), no gene assigned.